MapMan bin: Carbohydrate metabolism > sucrose metabolism > degradation > invertase activities
Species: Dioscorea dumetorum
Database: MapMan bin assignment (PLAZA 5.0)
Identifier: 3.1.4.1
Parent bin: Carbohydrate metabolism > sucrose metabolism > degradation
Child terms with annotated genes: Carbohydrate metabolism > sucrose metabolism > degradation > invertase activities > acid beta-fructofuranosidase (CWIN) (4); Carbohydrate metabolism > sucrose metabolism > degradation > invertase activities > acid beta-fructofuranosidase (VIN) (2); Carbohydrate metabolism > sucrose metabolism > degradation > invertase activities > alkaline sucrose-specific invertase (CIN) (11)

Carbohydrate metabolism > sucrose metabolism > degradation > invertase activities > acid beta-fructofuranosidase (CWIN) (4):
- DDU165G0002
- DDU165G0010
- DDU556G0570
- DDU556G1213

Carbohydrate metabolism > sucrose metabolism > degradation > invertase activities > acid beta-fructofuranosidase (VIN) (2):
- DDU273G0097
- DDU637G0084

Carbohydrate metabolism > sucrose metabolism > degradation > invertase activities > alkaline sucrose-specific invertase (CIN) (11):
- DDU252G0023
- DDU879G0009
- DDU526G0163
- DDU277G0010
- DDU848G0012
- DDU445G0127
- DDU613G0065
- DDU496G0026
- DDU272G0075
- DDU556G0245
- DDU556G0672
